Arginine biosynthesis - Kosakonia styphnolobii
KEGG pathway ksy00220
Organism: Kosakonia styphnolobii (Prokaryotes > Bacteria > Enterobacteria > Kosakonia)
Projected from a reference pathway through KEGG orthologs, so not all of it need apply to this organism.
Only part of this genome's gene assignments is listed here.
Class: Metabolism > Amino acid metabolism

## Arginine biosynthesis, ornithine => arginine (module M00844, complete in this genome)
Step 1: Carbamoyl phosphate + L-Ornithine => L-Citrulline. Carbamoyl phosphate + L-Ornithine <=> Orthophosphate + L-Citrulline (R01398, EC 2.1.3.3). Catalysed by ornithine carbamoyltransferase: argF (Q5705_10865), argF (Q5705_10885).
Step 2: L-Citrulline + L-Aspartate => N-(L-Arginino)succinate. ATP + L-Citrulline + L-Aspartate <=> AMP + Diphosphate + N-(L-Arginino)succinate (R01954, EC 6.3.4.5). Catalysed by argininosuccinate synthase: argG (Q5705_13775).
Step 3: N-(L-Arginino)succinate => L-Arginine + Fumarate. N-(L-Arginino)succinate <=> Fumarate + L-Arginine (R01086, EC 4.3.2.1). Catalysed by argininosuccinate lyase: argH (Q5705_18365).

## Arginine biosynthesis, glutamate => acetylcitrulline => arginine (module M00845, partly present)
Step 1: L-Glutamate => N-Acetyl-L-glutamate. Acetyl-CoA + L-Glutamate <=> CoA + N-Acetyl-L-glutamate (R00259, EC 2.3.1.1). Catalysed by amino-acid N-acetyltransferase: argA (Q5705_16745).
Step 2: N-Acetyl-L-glutamate => N-Acetyl-L-glutamate 5-phosphate. ATP + N-Acetyl-L-glutamate <=> ADP + N-Acetyl-L-glutamate 5-phosphate (R02649, EC 2.7.2.8). Catalysed by acetylglutamate kinase: argB (Q5705_18370).
Step 3: N-Acetyl-L-glutamate 5-phosphate => N-Acetyl-L-glutamate 5-semialdehyde. N-Acetyl-L-glutamate 5-semialdehyde + Orthophosphate + NADP+ <=> N-Acetyl-L-glutamate 5-phosphate + NADPH + H+ (R03443, EC 1.2.1.38). Catalysed by N-acetyl-gamma-glutamyl-phosphate reductase: argC (Q5705_18375).
Step 4: N-Acetyl-L-glutamate 5-semialdehyde => N-Acetylornithine. Reaction R02283.
Step 5: N-Acetylornithine + Carbamoyl phosphate => N-Acetyl-L-citrulline. Reaction R07245.
Step 6: N-Acetyl-L-citrulline => L-Citrulline. N-Acetyl-L-citrulline + H2O <=> Acetate + L-Citrulline (R09107, EC 3.5.1.16). Catalysed by acetylornithine deacetylase: argE (Q5705_18380).
Step 7: L-Citrulline + L-Aspartate => N-(L-Arginino)succinate. Reaction R01954 (argG), as in step 2 of module M00844.
Step 8: N-(L-Arginino)succinate => L-Arginine + Fumarate. Reaction R01086 (argH), as in step 3 of module M00844.

## Ornithine-ammonia cycle (module M00978, partly present)
Step 1: Ammonia => L-Glutamine. ATP + L-Glutamate + Ammonia <=> ADP + Orthophosphate + L-Glutamine (R00253, EC 6.3.1.2). Catalysed by glutamine synthetase: glnA (Q5705_18730).
Step 2: L-Glutamine => Carbamoyl phosphate. 2 ATP + L-Glutamine + HCO3- + H2O <=> 2 ADP + Orthophosphate + L-Glutamate + Carbamoyl phosphate (R00575, EC 6.3.5.5). Catalysed by carbamoyl-phosphate synthase large subunit: carB (Q5705_12995); carbamoyl-phosphate synthase small subunit: carA (Q5705_13000).
Step 3: Carbamoyl phosphate => L-Citrulline. Reaction R01398 (argF), as in step 1 of module M00844.
Step 4: L-Citrulline => N-(L-Arginino)succinate. Reaction R01954 (argG), as in step 2 of module M00844.
Step 5: N-(L-Arginino)succinate => L-Arginine. Reaction R01086 (argH), as in step 3 of module M00844.
Step 6: L-Arginine => CO2 + Ammonia. Reaction R13308.

## Further reactions
* N-Acetylornithine => L-Ornithine. N-Acetylornithine + H2O <=> Acetate + L-Ornithine (R00669, EC 3.5.1.16). Catalysed by acetylornithine deacetylase: argE.
* L-Glutamate <=> Ammonia. L-Glutamate + NADP+ + H2O <=> 2-Oxoglutarate + Ammonia + NADPH + H+ (R00248, EC 1.4.1.4). Catalysed by glutamate dehydrogenase (NADP+): gdhA (Q5705_00705).
* L-Arginine <=> L-Citrulline. L-Arginine + H2O <=> L-Citrulline + Ammonia (R00552, EC 3.5.3.6). Catalysed by arginine deiminase: arcA (Q5705_10875).
* L-Glutamine => Ammonia. L-Glutamine + H2O <=> L-Glutamate + Ammonia (R00256, EC 3.5.1.2, 6.3.5.5). Catalysed by glutaminase: glsB (Q5705_01785); carbamoyl-phosphate synthase large subunit: carB; carbamoyl-phosphate synthase small subunit: carA.
* Urea-1-carboxylate => CO2. Urea-1-carboxylate + H2O <=> 2 CO2 + 2 Ammonia (R00005, EC 3.5.1.54). Catalysed by allophanate hydrolase: atzF (Q5705_08045).

## Modules complete in this genome
* Arginine biosynthesis, ornithine => arginine (M00844)
